CDP-diacylglycerol biosynthesis in Aspergillus clavatus NRRL 1

Class: Phospholipid metabolism. Proteins placed by automatic annotation (unreviewed entries).

Sub-pathway: CDP-diacylglycerol from sn-glycerol 3-phosphate
Step 3 of 3: phosphatidate cytidylyltransferase (EC 2.7.7.41). Genes: ACLA_027550 (A1CQW2)
  a 1,2-diacyl-sn-glycero-3-phosphate + CTP + H(+) = a CDP-1,2-diacyl-sn-glycerol + diphosphate [RHEA:16229]

Not placed at a step:
Other members. Genes: ACLA_021320 (A1CP52)
